Organism: Quercus lobata
Source: ValleyoakCyc enzyme list, placed on PMN pathways by enzyme name (computationally predicted pathway/genome database)

Steps:
1. ammonium + L-glutamate + ATP => H+ + L-glutamine + ADP + phosphate (EC 6.3.1.2)
   enzyme: glutamine synthetase, encoded by QL06P005909, QL07P042117, QL07P042139, QL10P031401, QL02P059170
2. 2 ATP + L-glutamine + hydrogen carbonate + H2O => L-glutamate + carbamoyl phosphate + 2 ADP + phosphate + 2 H+ (EC 6.3.5.5)
   enzyme: carbamoyl phosphate synthetase, encoded by QL06P051895, QL01P036935, QL10P011683
3. L-ornithine + carbamoyl phosphate <=> H+ + L-citrulline + phosphate (EC 2.1.3.3)
   enzyme: ornithine carbamoyltransferase, encoded by QL02P009188
   follows step 8
4. L-citrulline [in] => L-citrulline [out]
   enzyme: arginine/citrulline exchanger, encoded by QL05P022726, QL05P022739
5. L-citrulline [in] => L-citrulline [out]
   no enzyme is linked to this step in the database
6. H+ + L-citrulline + phosphate => L-ornithine + carbamoyl phosphate (EC 2.1.3.3)
   no enzyme is linked to this step in the database
7. L-ornithine [in] => L-ornithine [out]
   no enzyme is linked to this step in the database
8. L-ornithine [in] => L-ornithine [out]
   enzyme: ornithine/ornithine exchanger, encoded by QL05P022726, QL05P022739
9. carbamoyl phosphate + ADP + H2O + H+ <=> ammonium + hydrogen carbonate + ATP (EC 2.7.2.2)
   no enzyme is linked to this step in the database
   follows step 6

Genes (11): GS2, NODGS, QL07P042139, GLN1.3, QL02P059170, CARA, CARB, QL10P011683, OTC, QL05P022726, QL05P022739

Pathway name: ornithine-citrulline shuttle

Identifier: PWY-7060
Pathway class: Photosynthesis
Linked pathways: CO2 -> Calvin-Benson-Bassham cycle

Summary (from the reference record of this pathway):
In plants photorespiratory glycine oxidation in leaf mitochondria yields ammonia in large amounts. The excessive amount of cytotoxic ammonia inside mitochondria is refixed into glutamate in the chloroplasts [PMID 19555410] since the critical enzyme glutamate synthase (GOGAT) is exclusively located in the chloroplasts. However our knowledge about how ammonia is shuffled from mitochondria into chloroplasts is incomplete. The original thoughts are that ammonia itself is either actively or passively transported into chloroplasts and it is in the chloroplasts where ammonia is refixed. Two other proposals emerged since the discovery of a mitochondrial localized glutamine synthase which suggested that ammonia is refixed into glutamine within mitochondria [PMID 15273293] and transported, in the form of either glutamine [PMID 16143558] or citrulline [PMID 15273293, 8278506] into chloroplasts thereafter. In the form of citrulline, the ornithine-citrulline shuttle not only transfers ammonia from mitochondria to chloroplasts, it also simultaneously transfers one molecule of CO2 that is released from photorespiration back into chloroplasts for refixation. However, this proposed dual-functional shuttle comes with an energy cost. Comparing to the conventional proposal of direct ammonia transfer, it would consume two additional molecules of ATP. On the other hand, the glutamine-glutamate shuttle although only transfers ammonia would not cost any additional energy [PMID 16143558]. Up to date, there is not enough evidence to distinguish which one(s) of the three scenarios operate in vivo.
